beta-Alanine metabolism - Alkaliphilus oremlandii
KEGG pathway aoe00410
Organism: Alkaliphilus oremlandii (Prokaryotes > Bacteria > Clostridia > Alkaliphilus)
The steps and any description are KEGG's general ones. This genome's genes are matched to them by orthology.
Class: Metabolism > Metabolism of other amino acids

[Reactions]
* Propanoyl-CoA <=> Propenoyl-CoA. Electron-transferring flavoprotein + Propanoyl-CoA <=> Reduced electron-transferring flavoprotein + Propenoyl-CoA (R04432, EC 1.3.8.1). Catalysed by butyryl-CoA dehydrogenase: Clos_0636, Clos_0091.
* 5,6-Dihydrouracil <=> Uracil. 5,6-Dihydrouracil + NAD+ <=> Uracil + NADH + H+ (R00977, EC 1.3.1.1). Catalysed by dihydropyrimidine dehydrogenase (NAD+) subunit PreA: Clos_2455.
* 3-Ureidopropionate <=> beta-Alanine. 3-Ureidopropionate + H2O <=> beta-Alanine + CO2 + Ammonia (R00905, EC 3.5.1.6). Catalysed by beta-ureidopropionase: Clos_0875.
* 3-Aminopropanal => beta-Alanine. 3-Aminopropanal + NAD+ + H2O <=> beta-Alanine + NADH + H+ (R00904, EC 1.2.1.3). Catalysed by aldehyde dehydrogenase (NAD+): Clos_0626.
* 4-Aminobutyraldehyde => 4-Aminobutanoate. 4-Aminobutyraldehyde + NAD+ + H2O <=> 4-Aminobutanoate + NADH + H+ (R02549, EC 1.2.1.3). Catalysed by aldehyde dehydrogenase (NAD+): Clos_0626.
